pinocembrin C-glucosylation

Organism: Oryza rufipogon
Source: OrufipogonCyc enzyme list, placed on PMN pathways by enzyme name (computationally predicted pathway/genome database)

Reaction steps:
1. (2S)-pinocembrin + a reduced [NADPH-hemoprotein reductase] + dioxygen => 2,5,7-trihydroxyflavanone + an oxidized [NADPH-hemoprotein reductase] + H2O (EC 1.14.14.162; RXN-14083)
   no enzyme is linked to this step in the database
2. 2,5,7-trihydroxyflavanone + H+ <=> 1-phenyl-3-(2,4,6-trihydroxyphenyl)propane-1,3-dione (RXN-14084; spontaneous)
3. UDP-α-D-glucose + 1-phenyl-3-(2,4,6-trihydroxyphenyl)propane-1,3-dione => 1-phenyl-3-(3-C-glucosyl-2,4,6-trihydroxyphenyl)propane-1,3-dione + UDP + H+ (EC 2.4.1.360; RXN-14085)
   enzyme: 1-phenyl-3-(2,4,6-trihydroxyphenyl)propane-1,3-dione 3-C-glucosyltransferase, encoded by ORUFI06G11820, ORUFI06G11870, ORUFI06G11900, ORUFI06G11930, ORUFI01G34780, ORUFI08G12660
4. 1-phenyl-3-(3-C-glucosyl-2,4,6-trihydroxyphenyl)propane-1,3-dione => 8-C-glucosyl chrysin + H2O (EC 4.2.1.M14; RXN-14087)
   no enzyme is linked to this step in the database
5. 1-phenyl-3-(3-C-glucosyl-2,4,6-trihydroxyphenyl)propane-1,3-dione => H+ + 6-C-glucosyl chrysin + H2O (EC 4.2.1.M14; RXN-14088)
   no enzyme is linked to this step in the database
   follows step 3

Genes (6): ORUFI06G11820, ORUFI06G11870, ORUFI06G11900, ORUFI06G11930, ORUFI01G34780, ORUFI08G12660

Identifier: PWY-7189
Synonyms: C-glucosylchrysin biosynthesis
Pathway class: Flavone Biosynthesis
Linked pathways: (2S)-pinocembrin -> pinobanksin biosynthesis
Expected taxonomic range: Viridiplantae
Expected taxonomic range: Viridiplantae
References: PMID 17404902, 1824129, 16651765, 12026171, 11172671, 20647377, 19411659, 16494903

Summary (from the reference record of this pathway):
C-glycosides are widespread in the plant kingdom and have been shown to occur in at least 20 families of angiosperms. Moreover, they have also been found in insects and microbes [PMID 17404902] and are attributed to a broad range of biological activities. They act as antioxidants [PMID 1824129], show antimicrobial activity [PMID 16651765], facilitate mycorrhizal symbioses [PMID 12026171], screen and protect from UV and are valuable agents in preventing lipoprotein oxidation and cancer development [PMID 11172671] in humans. C-glycosideflavonoids represent the largest group of C-glycosides in plants and are especially dominant in cereals such as maize, wheat and rice [PMID 17404902]. The special attachment of the aglycone directly to the C1 of the pyranose ring of a sugar confers high structural stability to the C-glycosides which even withstand acidic treatment. The pathway has been shown to proceed via 2-hydroxyflavanone precursors. This first committed reaction of the pathway is catalyzed by a flavanone 2-hydroxylase which hydoxylates the corresponding flavanones [PMID 20647377]. The C-glycosyltransferase only acts on the open form of the 2-hydroxyflavanones, i.e. dibenzoylmethane tautomers which are subsequently glycosylated in either the 6C or 8C position of the A ring [PMID 19411659]. In vitro experiments showed that upon acidic treatment the 2-hydroxyflavanone glucosides were dehydrated to the corresponding flavones forming a mixture of 6C and 8C-glycosylflavones. However, in planta experiments demonstrated the existence of a C-glycosylflavanone dehydratase which preferentially catalyzed the formation of 6C-glycosylflavones [PMID 19411659]. C-glycosylflavones extracted from rice revealed a pattern of β-D-glucose attached to 6C and β-D-arabinopyranose attached to 8C of the A-ring whereas in wheat the pattern was β-D-glucose in 6C and β-D-xylopyranose in the 8C position [PMID 16494903]. To date the characterized C-glycosyltransferases only act on UDP-α-D-glucose in vitro [PMID 19411659] and the question whether or not one or more C-glycosyltransferases are involved in the pathway remains to be shown. Besides 8C-hexosyl chrysin and 6C-hexosyl chrysin various other C-glycosylflavones in cereals are produced from either (2S)-naringenin (see C-glycosylflavone biosynthesis I) or eriodictyol (see C-glycosylflavone biosynthesis II).
